Organism: Spirodela polyrhiza
Source: SpirodelaCyc enzyme list, placed on PMN pathways by enzyme name (computationally predicted pathway/genome database)

Reaction steps:
1. H2O + agmatine => ammonium + N-carbamoylputrescine (EC 3.5.3.12)
   enzyme: agmatine deaminase, encoded by SPIPO25G0016900
2. 2 H+ + N-carbamoylputrescine + H2O => putrescine + CO2 + ammonium (EC 3.5.1.53)
   enzyme: N-carbamoylputrescine amidohydrolase, encoded by SPIPO0G0005000
3. S-adenosyl-L-methionine + H+ => S-adenosyl 3-(methylsulfanyl)propylamine + CO2 (EC 4.1.1.50)
   enzyme: S-adenosylmethionine decarboxylase, encoded by SPIPO5G0023000, SPIPO1G0013800, SPIPO9G0049500
4. putrescine + S-adenosyl 3-(methylsulfanyl)propylamine => H+ + spermidine + S-methyl-5'-thioadenosine (EC 2.5.1.16)
   enzyme: spermidine synthase, encoded by SPIPO12G0011300, SPIPO14G0031500
5. spermidine + S-adenosyl 3-(methylsulfanyl)propylamine => H+ + spermine + S-methyl-5'-thioadenosine (EC 2.5.1.22)
   enzyme: spermine synthase, encoded by SPIPO26G0016400
   follows step 3

Genes (8): SPIPO25G0016900, SPIPO0G0005000, SPIPO5G0023000, SPIPO1G0013800, SPIPO9G0049500, SPIPO12G0011300, SPIPO14G0031500, SPIPO26G0016400

This is the pathway superpathway of polyamine biosynthesis

Identifier: PWYQT-94
Pathway class: Amide, Amidine, Amine, and Polyamine Biosynthesis
Sub-pathways: spermine biosynthesis; spermidine biosynthesis I
Linked pathways: L-arginine -> urea cycle -> L-arginine biosynthesis II (acetyl cycle)
Evidence in the reference record: computational

Summary (from the reference record of this pathway):
General Information: The polyamines (the most common of which are putrescine, spermidine and spermine) are a group of positively charged organic polycations that are involved in many biological processes, including binding to nucleic acids, stabilizing membranes, and stimulating several enzymes. In plants, polyamines have been involved in senescence and morphogenesis [PMID 11537482]. Their specific molecular functions in vivo are however not yet fully understood. putrescine and spermidine are found in all life forms, and spermine is found mostly in eukaryotes. putrescine is formed from L-arginine by arginine decarboxylase (ADC) (this pathway or, putatively, via putrescine biosynthesis I). [Note: putrescine can also be formed directly from L-ornithine by ornithine decarboxylase (ODC; EC 4.1.1.7). However, it has been shown in the literature that Arabidopsis thaliana most likely lacks enzymes catalyzing reaction EC 4.1.1.17 [PMID 11576438] (but is present in other plant species).] There are two flavors of the ADC pathway. In both cases L-arginine is first converted to agmatine by a biosynthetic arginine decarboxylase. However, in enterobacteria and mycobacteria agmatine is converted directly to putrescine by the enzyme agmatinase (this pathway), while in higher plants, Pseudomonas spp., Aeromonas spp., and lactic bacteria, agmatine is first hydrolyzed by agmatine deiminase into N-carbamoylputrescine and ammonia, and putrescine is formed by removal of the ureido group from N-carbamoylputrescine by the enzyme N-carbamoylputrescine amidohydrolase (this pathway). spermidine and spermine are formed by the addition of a propylamine moiety to putrescine and spermidine, catalyzed by aminopropyltransferases termed spermidine and spermine synthase, respectively. The propylamine group is transferred from S-adenosyl 3-(methylthio)propylamine, which is produced by the action of the pyruvoyl-containing enzyme adenosylmethionine decarboxylase. The other product of the aminopropyltransferase reaction is S-methyl-5'-thioadenosine (MTA), which is recycled back to L-methionine. Although, in Arabidopsis, several enzyme have been predicted to have agmanitase activity, allowing the direct conversion of agmatine into putrescine, their activity remains to be confirmed.
